Acarbose and validamycin biosynthesis - Coriobacterium glomerans
KEGG pathway cgo00525
Organism: Coriobacterium glomerans (Prokaryotes > Bacteria > Actinomycetota > Coriobacterium)
Projected from a reference pathway through KEGG orthologs, so not all of it need apply to this organism.
Class: Metabolism > Biosynthesis of other secondary metabolites

Reactions
D-Glucose 1-phosphate => dTDP-glucose. dTTP + D-Glucose 1-phosphate <=> Diphosphate + dTDP-glucose (R02328, EC 2.7.7.24). Catalysed by glucose-1-phosphate thymidylyltransferase: Corgl_1117.
dTDP-glucose => dTDP-4-oxo-6-deoxy-D-glucose. dTDP-glucose <=> dTDP-4-oxo-6-deoxy-D-glucose + H2O (R06513, EC 4.2.1.46). Catalysed by dTDP-glucose 4,6-dehydratase: Corgl_1116.

Compounds on the reference map, across all species
D-Glucose 1-phosphate; dTDP-glucose; dTDP-4-amino-4,6-dideoxy-D-glucose; Acarbose; dTDP-4-oxo-6-deoxy-D-glucose; Validamycin A; 2-epi-5-epi-Valiolone; 2-epi-5-epi-Valiolone 7-phosphate; 5-epi-Valiolone 7-phosphate; 5-epi-Valiolone; 2-Keto-5-epi-valiolone; Valienone; Valienone 7-phosphate; Salbostatin; Cetoniacytone A; Validoxylamine A; alpha-D-Sedoheptulopyranose 7-phosphate; Acarbose 7IV-phosphate; 5-epi-Valiolol 7-phosphate; 1-epi-Valienol 7-phosphate; 1,7-Diphospho-1-epi-valienol; NDP-1-epi-valienol 7-phosphate; dTDP-acarviose-7-phosphate; 1-epi-Valienol 1-phosphate; NDP-1-epi-valienol; Salbostatin 6'-phosphate; Validamine 7-phosphate; Validone 7-phosphate; Validoxylamine A 7'-phosphate; 2-Amino-5-epi-valiolone; 2-Aminovalienone; Cetoniacytone B; Validamycin B; Valienol 1-phosphate; GDP-valienol; Valienol 7-phosphate

Related pathways
Pentose phosphate pathway; Amino sugar and nucleotide sugar metabolism
